Pathway: Thiamine metabolism - Polaribacter huanghezhanensis
KEGG pathway phg00730
Organism: Polaribacter huanghezhanensis (Prokaryotes > Bacteria > Bacteroidota > Polaribacter)
Projected from a reference pathway through KEGG orthologs, so not all of it need apply to this organism.
Class: Metabolism > Metabolism of cofactors and vitamins

[Reactions]
* 4-Amino-5-hydroxymethyl-2-methylpyrimidine diphosphate + 2-(2-Carboxy-4-methylthiazol-5-yl)ethyl phosphate => Thiamin monophosphate. 4-Amino-5-hydroxymethyl-2-methylpyrimidine diphosphate + 2-(2-Carboxy-4-methylthiazol-5-yl)ethyl phosphate <=> Thiamin monophosphate + Diphosphate + CO2 (R10712, EC 2.5.1.3). Catalysed by thiamine-phosphate pyrophosphorylase: thiE (KCTC32516_02051).
* Thiamin monophosphate => Thiamin diphosphate. ATP + Thiamin monophosphate <=> ADP + Thiamin diphosphate (R00617, EC 2.7.4.16). Catalysed by thiamine-monophosphate kinase: thiL (KCTC32516_00655).
* Thiamin monophosphate => Thiamine. Thiamin monophosphate + H2O <=> Thiamine + Orthophosphate (R02135, EC 3.1.3.100). Catalysed by ribosome biogenesis GTPase / thiamine phosphate phosphatase: rsgA_1 (KCTC32516_01140), rsgA_2 (KCTC32516_01233).
* 4-Amino-5-hydroxymethyl-2-methylpyrimidine diphosphate + 4-Methyl-5-(2-phosphooxyethyl)thiazole => Thiamin monophosphate. 4-Amino-5-hydroxymethyl-2-methylpyrimidine diphosphate + 4-Methyl-5-(2-phosphooxyethyl)thiazole <=> Diphosphate + Thiamin monophosphate (R03223, EC 2.5.1.3). Catalysed by thiamine-phosphate pyrophosphorylase: thiE.
* Thiamin diphosphate => Thiamin monophosphate. Thiamin diphosphate + H2O <=> Thiamin monophosphate + Orthophosphate (R00615, EC 3.6.1.-). Catalysed by ribosome biogenesis GTPase / thiamine phosphate phosphatase: rsgA_1, rsgA_2.
* Thiamin diphosphate => Thiamin triphosphate. Thiamin diphosphate + ADP <=> Thiamin triphosphate + AMP (R11319, EC 2.7.4.3). Catalysed by adenylate kinase: adk (KCTC32516_00297).
* D-Glyceraldehyde 3-phosphate + Pyruvate => 1-Deoxy-D-xylulose 5-phosphate. Pyruvate + D-Glyceraldehyde 3-phosphate <=> 1-Deoxy-D-xylulose 5-phosphate + CO2 (R05636, EC 2.2.1.7). Catalysed by 1-deoxy-D-xylulose-5-phosphate synthase: dxs_1 (KCTC32516_00733).
* [Enzyme]-cysteine + L-Cysteine => [Enzyme]-S-sulfanylcysteine. [Enzyme]-cysteine + L-Cysteine <=> [Enzyme]-S-sulfanylcysteine + L-Alanine (R07460, EC 2.8.1.7). Catalysed by cysteine desulfurase: iscS (KCTC32516_02161).
